Sulfur metabolism in unclassified Dialister (metagenomic species pangenome msp_1375)
Subsystem of Gut microbiome atlas model msp_1375, a genome-scale metabolic model of unclassified Dialister (metagenomic species pangenome msp_1375). It holds 4 reactions.
The model file names no subsystems; reactions are grouped by the subsystem or pathway that their identifiers have in BiGG, VMH, KEGG or MetaCyc, so a group may be only a fragment of its pathway.

1. 3'-Phospho-5'-adenylyl sulfate 3'(2')-phosphohydrolase, EC 3.1.3.7
   H2O + 3-phosphoadenylylsulfate -> Phosphate + H+ + APS  (cytosol)

2. Sulfur:oxygen oxidoreductase, EC 1.13.11.18
   H2O + O2 + S -> H+ + Sulfite  (cytosol)

3. Sulfite:oxygen oxidoreductase, EC 1.8.3.1
   H2O + O2 + Sulfite -> H2O2 + Sulfate + H+  (cytosol)

4. L-Homocysteine hydrogen-sulfide-lyase (deaminating), EC 4.4.1.2
   H2O + Homocysteine -> NH3 + 2-Oxobutyrate + H2S  (cytosol)